Halopiger xanaduensis SH-6
==========================

Carbohydrate-active enzymes of this genome, by CAZy family (locus or protein name [GenBank protein]).
Taxonomy ID: 797210
Lineage: cellular organisms; Archaea; Methanobacteriati; Methanobacteriota; Stenosarchaea group; Halobacteria; Halobacteriales; Natrialbaceae; Halopiger; Halopiger xanaduensis
Glycoside Hydrolases (GH) in 42 proteins; GlycosylTransferases (GT) in 31 proteins; Polysaccharide Lyases (PL) in 6 proteins; Carbohydrate Esterases (CE) in 2 proteins; Carbohydrate-Binding Modules (CBM) in 8 proteins

GH2
  Halxa_0469 [AEH39070.1]
  Halxa_3986 [AEH38591.1]
  Halxa_0517 [AEH39116.1]
GH3
  Halxa_3779 [AEH38385.1]
  Halxa_4062 [AEH38667.1]
  Halxa_0372 [AEH38975.1]
  Halxa_0375 [AEH38978.1]
  Halxa_0663 [AEH39240.1]
  Halxa_2401 [AEH37020.1]
  Halxa_0665 [AEH39242.1]
GH3+CBM6
  Halxa_0358 [AEH38961.1]
GH4
  Halxa_3609 [AEH38218.1]
  Halxa_3781 [AEH38387.1]
  Halxa_0450 [AEH39051.1]
  Halxa_0505 [AEH39104.1]
GH10
  Halxa_3773 [AEH38379.1]
  Halxa_3774 [AEH38380.1]
GH11+CBM13
  Halxa_3778 [AEH38384.1]
GH15
  Halxa_1565 [AEH36197.1]
  Halxa_1964 [AEH36590.1]
  Halxa_4123 [AEH38728.1]
GH28
  Halxa_0396 [AEH38999.1]
  Halxa_0463 [AEH39064.1]
GH31
  Halxa_0359 [AEH38962.1]
GH42
  Halxa_0484 [AEH39085.1]
GH43
  Halxa_2429 [AEH37048.1]
  Halxa_0460 [AEH39061.1]
GH51
  Halxa_0507 [AEH39106.1]
  Halxa_0514 [AEH39113.1]
  Halxa_0519 [AEH39118.1]
GH67
  Halxa_3772 [AEH38378.1]
GH78
  Halxa_0464 [AEH39065.1]
GH81
  Halxa_0364 [AEH38967.1]
GH93
  Halxa_0518 [AEH39117.1]
GH95
  Halxa_0483 [AEH39084.1]
GH97+CBM35+GH97
  Halxa_3685 [AEH38293.1]
GH105
  Halxa_0438 [AEH39039.1]
GH115
  Halxa_0441 [AEH39042.1]
GH127
  Halxa_0515 [AEH39114.1]
GH154
  Halxa_0466 [AEH39067.1]
GH159
  Halxa_0459 [AEH39060.1]
GT2
  Halxa_2052 [AEH36677.1]
  Halxa_2153 [AEH36778.1]
  Halxa_2321 [AEH36945.1]
  Halxa_2341 [AEH36963.1]
  Halxa_2355 [AEH36977.1]
  Halxa_2381 [AEH37000.1]
  Halxa_3049 [AEH37664.1]
  Halxa_3902 [AEH38507.1]
  Halxa_4028 [AEH38633.1]
  Halxa_0349 [AEH38952.1]
  Halxa_1486 [AEH36118.1]
  Halxa_2344 [AEH36966.1]
GT4
  Halxa_3744 [AEH38350.1]
  Halxa_2323 [AEH36947.1]
  Halxa_2326 [AEH36949.1]
  Halxa_2327 [AEH36950.1]
  Halxa_2358 [AEH36980.1]
  Halxa_3051 [AEH37666.1]
  Halxa_4179 [AEH38782.1]
  Halxa_4180 [AEH38783.1]
  Halxa_0338 [AEH38941.1]
  Halxa_0340 [AEH38943.1]
  Halxa_0342 [AEH38945.1]
  Halxa_0121 [AEH39366.1]
  Halxa_2342 [AEH36964.1]
  Halxa_3006 [AEH37622.1]
GT20
  Halxa_3094 [AEH37708.1]
GT66
  Halxa_2340 [AEH36962.1]
GT75
  Halxa_2045 [AEH36670.1]
GT81
  Halxa_4043 [AEH38648.1]
GTnc
  Halxa_2364 [AEH36986.1]
PL11
  Halxa_0448 [AEH39049.1]
PL11+CBMnc
  Halxa_0684 [AEH39256.1]
PL22
  Halxa_0461 [AEH39062.1]
PL42
  Halxa_0904 [AEH35541.1]
CE8
  Halxa_2156 [AEH36781.1]
CE12
  Halxa_0386 [AEH38989.1]
CBM34+GH13
  Halxa_4124 [AEH38729.1]
CBM108+PL1
  Halxa_0376 [AEH38979.1]
  Halxa_0389 [AEH38992.1]
CBMnc
  Halxa_0462 [AEH39063.1]